# CHCHD4
Organism: Homo sapiens

Predicted complexes listed under this subunit:
- TOR1AIP1, CHCHD4, MREG [hu.MAP]
- AIFM1, TOR1AIP1, CHCHD4 [hu.MAP2]
- HADHB, COX17, CHCHD4 [CFinder, Compleat]
- AIFM1, TOR1AIP1, APOOL, CHCHD4 [hu.MAP2]
- AIFM1, TOR1AIP1, APOOL, CHCHD4, CHCHD3 [hu.MAP2]
- TIMM8A, OPA1, CHCHD4, TIMM8B, TIMM13 [Compleat, NetworkBlast]